# One carbon pool by folate - Ornithinimicrobium cryptoxanthini
KEGG pathway ocp00670
Organism: Ornithinimicrobium cryptoxanthini (Prokaryotes > Bacteria > Actinomycetota > Ornithinimicrobium)
Genes are placed on KEGG's reference pathway by orthology. The organism may not use every step.
Class: Metabolism > Metabolism of cofactors and vitamins

[C1-unit interconversion, prokaryotes (module M00140, complete in this genome)]
1) Tetrahydrofolate <=> 5,10-Methylenetetrahydrofolate. 5,10-Methylenetetrahydrofolate + Glycine + H2O <=> Tetrahydrofolate + L-Serine (R00945, EC 2.1.2.1). Catalysed by glycine hydroxymethyltransferase: NF557_13960.
2) 5,10-Methylenetetrahydrofolate <=> 5,10-Methenyltetrahydrofolate. 5,10-Methylenetetrahydrofolate + NADP+ <=> 5,10-Methenyltetrahydrofolate + NADPH (R01220, EC 1.5.1.5). Catalysed by methylenetetrahydrofolate dehydrogenase (NADP+) / methenyltetrahydrofolate cyclohydrolase: NF557_04575.
3) 5,10-Methenyltetrahydrofolate <=> 10-Formyltetrahydrofolate. 5,10-Methenyltetrahydrofolate + H2O <=> 10-Formyltetrahydrofolate + H+ (R01655, EC 3.5.4.9). Catalysed by methylenetetrahydrofolate dehydrogenase (NADP+) / methenyltetrahydrofolate cyclohydrolase: NF557_04575.
4) 10-Formyltetrahydrofolate <=> Tetrahydrofolate. Tetrahydrofolate + Formate + ATP <=> ADP + Orthophosphate + 10-Formyltetrahydrofolate (R00943, EC 6.3.4.3). Catalysed by formate--tetrahydrofolate ligase: NF557_14615.

[Methionine degradation (module M00035, partly present)]
1) L-Methionine => S-Adenosyl-L-methionine. Orthophosphate + Diphosphate + S-Adenosyl-L-methionine <=> ATP + L-Methionine + H2O (R00177, EC 2.5.1.6). Catalysed by S-adenosylmethionine synthetase: metK (NF557_09880).
2) S-Adenosyl-L-methionine => S-Adenosyl-L-homocysteine. Reaction R04858. No gene is listed for this step.
3) S-Adenosyl-L-homocysteine => L-Homocysteine. S-Adenosyl-L-homocysteine + H2O <=> Adenosine + L-Homocysteine (R00192, EC 3.13.2.1). Catalysed by adenosylhomocysteinase: ahcY (NF557_11715).
4) L-Serine + L-Homocysteine => L-Cystathionine. L-Serine + L-Homocysteine <=> L-Cystathionine + H2O (R01290, EC 4.2.1.22). Catalysed by cystathionine beta-synthase: NF557_10330.

[Further reactions]
  5-Methyltetrahydrofolate <=> Tetrahydrofolate. 5-Methyltetrahydrofolate + L-Homocysteine <=> Tetrahydrofolate + L-Methionine (R00946, EC 2.1.1.13). Catalysed by 5-methyltetrahydrofolate--homocysteine methyltransferase: metH (NF557_02560).
  Tetrahydrofolate <=> 5,10-Methylenetetrahydrofolate. [Protein]-S8-aminomethyldihydrolipoyllysine + Tetrahydrofolate <=> Dihydrolipoylprotein + 5,10-Methylenetetrahydrofolate + Ammonia (R04125, EC 2.1.2.10). Catalysed by glycine cleavage system T protein (aminomethyltransferase): gcvT (NF557_06345).
  5,10-Methylenetetrahydrofolate <=> Dihydrofolate. dUMP + 5,10-Methylenetetrahydrofolate <=> Dihydrofolate + dTMP (R02101, EC 2.1.1.45). Catalysed by thymidylate synthase: NF557_12295.
  Dihydrofolate <=> Tetrahydrofolate. Tetrahydrofolate + NAD+ <=> Dihydrofolate + NADH + H+ (R00936, EC 1.5.1.3). Catalysed by dihydrofolate reductase: NF557_12300.
  Dihydrofolate <=> Tetrahydrofolate. Tetrahydrofolate + NADP+ <=> Dihydrofolate + NADPH + H+ (R00939, EC 1.5.1.3). Catalysed by dihydrofolate reductase: NF557_12300.
  5,10-Methenyltetrahydrofolate => Folinic acid. Folinic acid <=> 5,10-Methenyltetrahydrofolate + H2O (R02300, EC 2.1.2.10). Catalysed by glycine cleavage system T protein (aminomethyltransferase): gcvT.
  Folinic acid => 5,10-Methenyltetrahydrofolate. ATP + Folinic acid + H+ <=> ADP + Orthophosphate + 5,10-Methenyltetrahydrofolate (R02301, EC 6.3.3.2). Catalysed by 5-formyltetrahydrofolate cyclo-ligase: NF557_14680.
  5,10-Methenyltetrahydrofolate => Tetrahydrofolate. 5'-Phosphoribosylglycinamide + 5,10-Methenyltetrahydrofolate + H2O <=> 5'-Phosphoribosyl-N-formylglycinamide + Tetrahydrofolate (R04326, EC 2.1.2.2). Catalysed by phosphoribosylglycinamide formyltransferase 1: purN (NF557_04560).
  10-Formyltetrahydrofolate => Tetrahydrofolate. 10-Formyltetrahydrofolate + H2O <=> Formate + Tetrahydrofolate (R00944, EC 3.5.1.10). Catalysed by formyltetrahydrofolate deformylase: purU (NF557_00200), purU (NF557_01000).
  10-Formyltetrahydrofolate <=> Tetrahydrofolate. 10-Formyltetrahydrofolate + 5'-Phosphoribosylglycinamide <=> Tetrahydrofolate + 5'-Phosphoribosyl-N-formylglycinamide (R04325, EC 2.1.2.2). Catalysed by phosphoribosylglycinamide formyltransferase 1: purN.
  10-Formyltetrahydrofolate <=> Tetrahydrofolate. 10-Formyltetrahydrofolate + 1-(5'-Phosphoribosyl)-5-amino-4-imidazolecarboxamide <=> Tetrahydrofolate + 1-(5'-Phosphoribosyl)-5-formamido-4-imidazolecarboxamide (R04560, EC 2.1.2.3). Catalysed by phosphoribosylaminoimidazolecarboxamide formyltransferase / IMP cyclohydrolase: purH (NF557_04565).
  Folate => Tetrahydrofolate. Tetrahydrofolate + 2 NAD+ <=> Folate + 2 NADH + 2 H+ (R00937, EC 1.5.1.3). Catalysed by dihydrofolate reductase: NF557_12300.
  Folate => Tetrahydrofolate. Tetrahydrofolate + 2 NADP+ <=> Folate + 2 NADPH + 2 H+ (R00940, EC 1.5.1.3). Catalysed by dihydrofolate reductase: NF557_12300.
  Folate <=> Dihydrofolate. Dihydrofolate + NAD+ <=> Folate + NADH + H+ (R02235, EC 1.5.1.3). Catalysed by dihydrofolate reductase: NF557_12300.
  Folate <=> Dihydrofolate. Dihydrofolate + NADP+ <=> Folate + NADPH + H+ (R02236, EC 1.5.1.3). Catalysed by dihydrofolate reductase: NF557_12300.

[Other genes on the map]
  gcvP (NF557_08500): aminomethyl-transferring glycine dehydrogenase [K00281; EC 1.4.4.2]
  lpdA (NF557_06325): dihydrolipoyl dehydrogenase [K00382; EC 1.8.1.4]
  lpdA (NF557_15245): dihydrolipoyl dehydrogenase [K00382; EC 1.8.1.4]
  gcvH (NF557_08475): glycine cleavage system protein GcvH [K02437]

[Modules complete in this genome]
  C1-unit interconversion, prokaryotes (M00140)
  Glycine cleavage system (M00621)
